Pathway: Glycerophospholipid metabolism - Mumia qirimensis
KEGG pathway mqr00564
Organism: Mumia qirimensis (Prokaryotes > Bacteria > Actinomycetota > Mumia)
Genes are placed on KEGG's reference pathway by orthology. The organism may not use every step.
Only part of this genome's gene assignments is listed here.
Class: Metabolism > Lipid metabolism

Reactions
sn-Glycerol 3-phosphate => CDP-glycerol. CTP + sn-Glycerol 3-phosphate <=> Diphosphate + CDP-glycerol (R00856, EC 2.7.7.39). Catalysed by glycerol-3-phosphate cytidylyltransferase: AB3M34_11070.
CDP-diacylglycerol => Phosphatidylglycerophosphate. CDP-diacylglycerol + sn-Glycerol 3-phosphate <=> CMP + Phosphatidylglycerophosphate (R01801, EC 2.7.8.5). Catalysed by CDP-diacylglycerol---glycerol-3-phosphate 3-phosphatidyltransferase: pgsA (AB3M34_13495).
CDP-diacylglycerol + Phosphatidylglycerol => Cardiolipin. Phosphatidylglycerol + CDP-diacylglycerol <=> Cardiolipin + CMP (R02030, EC 2.7.8.41). Catalysed by cardiolipin synthase (CMP-forming): AB3M34_10945.
